Organism: Galliscardovia ingluviei. Proteins placed by automatic annotation (unreviewed entries).

Sub-pathway: GMP from XMP (L-Gln route)
Step 1 of 1: GMP synthase (glutamine-hydrolyzing) (EC 6.3.5.2). Genes: guaA (GCM10007377_06720, A0A8J3AIS9)
  XMP + L-glutamine + ATP + H2O = GMP + L-glutamate + AMP + diphosphate + 2 H(+) [RHEA:11680]

Pathway: GMP biosynthesis (purine metabolism) in Galliscardovia ingluviei.
